Arginine and proline metabolism - Geobacillus lituanicus
KEGG pathway gli00330
Organism: Geobacillus lituanicus (Prokaryotes > Bacteria > Bacilli > Geobacillus)
Genes are placed on KEGG's reference pathway by orthology. The organism may not use every step.
Class: Metabolism > Amino acid metabolism

[Polyamine biosynthesis, arginine => agmatine => putrescine => spermidine (module M00133, complete in this genome)]
1) L-Arginine => Agmatine. L-Arginine <=> Agmatine + CO2 (R00566, EC 4.1.1.19). Catalysed by arginine decarboxylase: GLN3_15670.
2) Agmatine => Putrescine. Agmatine + H2O <=> Putrescine + Urea (R01157, EC 3.5.3.11). Catalysed by agmatinase: GLN3_09735.
3) New starting compound: S-Adenosyl-L-methionine => S-Adenosylmethioninamine. S-Adenosyl-L-methionine + H+ <=> S-Adenosylmethioninamine + CO2 (R00178, EC 4.1.1.50). Catalysed by S-adenosylmethionine decarboxylase: GLN3_06460, GLN3_00430.
4) S-Adenosylmethioninamine + Putrescine => Spermidine. S-Adenosylmethioninamine + Putrescine <=> 5'-Methylthioadenosine + Spermidine (R01920, EC 2.5.1.16). Catalysed by spermidine synthase: GLN3_01935, GLN3_09740.

[Proline metabolism (module M00972, complete in this genome)]
1) L-Ornithine <=> L-Glutamate 5-semialdehyde. L-Ornithine + 2-Oxoglutarate <=> L-Glutamate 5-semialdehyde + L-Glutamate (R00667, EC 2.6.1.13). Catalysed by ornithine--oxo-acid transaminase: GLN3_11285.
2) L-Glutamate 5-semialdehyde <=> (S)-1-Pyrroline-5-carboxylate. L-Glutamate 5-semialdehyde <=> (S)-1-Pyrroline-5-carboxylate + H2O (R03314). Non-enzymatic.
3) (S)-1-Pyrroline-5-carboxylate <=> L-Proline. L-Proline + NAD+ <=> (S)-1-Pyrroline-5-carboxylate + NADH + H+ (R01248, EC 1.5.1.2). Catalysed by pyrroline-5-carboxylate reductase: GLN3_04560. Alternatively: L-Proline + NADP+ <=> (S)-1-Pyrroline-5-carboxylate + NADPH + H+ (R01251, EC 1.5.1.2). Catalysed by pyrroline-5-carboxylate reductase: GLN3_04560.
4) L-Proline => (S)-1-Pyrroline-5-carboxylate. L-Proline + Quinone <=> (S)-1-Pyrroline-5-carboxylate + Hydroquinone (R01253, EC 1.5.5.2). Catalysed by proline dehydrogenase: GLN3_07810.

[Proline biosynthesis, glutamate => proline (module M00015, complete in this genome)]
1) L-Glutamate => L-Glutamyl 5-phosphate. ATP + L-Glutamate <=> ADP + L-Glutamyl 5-phosphate (R00239, EC 2.7.2.11). Catalysed by glutamate 5-kinase: GLN3_03165.
2) L-Glutamyl 5-phosphate => L-Glutamate 5-semialdehyde. L-Glutamate 5-semialdehyde + Orthophosphate + NADP+ <=> L-Glutamyl 5-phosphate + NADPH + H+ (R03313, EC 1.2.1.41). Catalysed by glutamate-5-semialdehyde dehydrogenase: GLN3_03170.
3) L-Glutamate 5-semialdehyde <=> (S)-1-Pyrroline-5-carboxylate. L-Glutamate 5-semialdehyde <=> (S)-1-Pyrroline-5-carboxylate + H2O (R03314). Non-enzymatic.
4) (S)-1-Pyrroline-5-carboxylate <=> L-Proline. Reaction R01251 (GLN3_04560), as in step 3 of module M00972.

[Further reactions]
- N4-Acetylaminobutanal => 4-Acetamidobutanoate. N4-Acetylaminobutanal + NAD+ + H2O <=> 4-Acetamidobutanoate + NADH + H+ (R05050, EC 1.2.1.3). Catalysed by aldehyde dehydrogenase (NAD+): GLN3_03115.
- L-Glutamate 5-semialdehyde => L-Glutamate. L-Glutamate 5-semialdehyde + NADP+ + H2O <=> L-Glutamate + NADPH + H+ (R13148, EC 1.2.1.88). Catalysed by 1-pyrroline-5-carboxylate dehydrogenase: GLN3_11280.
- L-Arginine => L-Ornithine. L-Arginine + H2O <=> L-Ornithine + Urea (R00551, EC 3.5.3.1). Catalysed by arginase: GLN3_11125.
- N(omega)-Hydroxyarginine => Nitric oxide. 2 N(omega)-Hydroxyarginine + Reduced flavodoxin + 2 Oxygen <=> 2 L-Citrulline + 2 Nitric oxide + Oxidized flavodoxin + 2 H2O (R11713, EC 1.14.14.47). Catalysed by nitric-oxide synthase, bacterial: GLN3_01685.
- 4-Guanidinobutanamide => 4-Guanidinobutanoate. 4-Guanidinobutanamide + H2O <=> 4-Guanidinobutanoate + Ammonia (R03180, EC 3.5.1.4). Catalysed by amidase: GLN3_04255.
- L-Arginine => N(omega)-Hydroxyarginine. 2 L-Arginine + 2 Reduced flavodoxin + 2 Oxygen <=> 2 N(omega)-Hydroxyarginine + 2 Oxidized flavodoxin + 2 H2O (R11712, EC 1.14.14.47). Catalysed by nitric-oxide synthase, bacterial: GLN3_01685.
- 4-Aminobutyraldehyde => 4-Aminobutanoate. 4-Aminobutyraldehyde + NADP+ + H2O <=> 4-Aminobutanoate + NADPH + H+ (R01986, EC 1.2.1.3). Catalysed by aldehyde dehydrogenase (NAD+): GLN3_03115.
- 4-Aminobutyraldehyde => 4-Aminobutanoate. 4-Aminobutyraldehyde + NAD+ + H2O <=> 4-Aminobutanoate + NADH + H+ (R02549, EC 1.2.1.3). Catalysed by aldehyde dehydrogenase (NAD+): GLN3_03115.
- L-Glutamate 5-semialdehyde => L-Glutamate. L-Glutamate 5-semialdehyde + NAD+ + H2O <=> L-Glutamate + NADH + H+ (R00245, EC 1.2.1.88). Catalysed by 1-pyrroline-5-carboxylate dehydrogenase: GLN3_11280.
- (S)-1-Pyrroline-5-carboxylate => L-Glutamate. (S)-1-Pyrroline-5-carboxylate + NAD+ + 2 H2O <=> L-Glutamate + NADH + H+ (R00707, EC 1.2.1.88). Catalysed by 1-pyrroline-5-carboxylate dehydrogenase: GLN3_11280.
- L-1-Pyrroline-3-hydroxy-5-carboxylate => Hydroxyproline. Hydroxyproline + NAD+ <=> L-1-Pyrroline-3-hydroxy-5-carboxylate + NADH + H+ (R03291, EC 1.5.1.2). Catalysed by pyrroline-5-carboxylate reductase: GLN3_04560.
- L-1-Pyrroline-3-hydroxy-5-carboxylate => Hydroxyproline. Hydroxyproline + NADP+ <=> L-1-Pyrroline-3-hydroxy-5-carboxylate + NADPH + H+ (R03293, EC 1.5.1.2). Catalysed by pyrroline-5-carboxylate reductase: GLN3_04560.
- L-4-Hydroxyglutamate semialdehyde => L-erythro-4-Hydroxyglutamate. L-erythro-4-Hydroxyglutamate + NADH + H+ <=> L-4-Hydroxyglutamate semialdehyde + NAD+ + H2O (R05051, EC 1.2.1.88). Catalysed by 1-pyrroline-5-carboxylate dehydrogenase: GLN3_11280.
- L-erythro-4-Hydroxyglutamate => (4R)-4-Hydroxy-2-oxoglutarate. L-erythro-4-Hydroxyglutamate + 2-Oxoglutarate <=> (4R)-4-Hydroxy-2-oxoglutarate + L-Glutamate (R05052, EC 2.6.1.1). Catalysed by aspartate aminotransferase: GLN3_03785.
- L-erythro-4-Hydroxyglutamate => (4R)-4-Hydroxy-2-oxoglutarate. D-Aspartate + (4R)-4-Hydroxy-2-oxoglutarate <=> Oxaloacetate + L-erythro-4-Hydroxyglutamate (R05053, EC 2.6.1.21). Catalysed by D-alanine transaminase: GLN3_13575.
- L-1-Pyrroline-3-hydroxy-5-carboxylate => L-erythro-4-Hydroxyglutamate. L-1-Pyrroline-3-hydroxy-5-carboxylate + NAD+ + 2 H2O <=> L-erythro-4-Hydroxyglutamate + NADH + H+ (R04444, EC 1.2.1.88). Catalysed by 1-pyrroline-5-carboxylate dehydrogenase: GLN3_11280.
- L-1-Pyrroline-3-hydroxy-5-carboxylate => L-erythro-4-Hydroxyglutamate. L-1-Pyrroline-3-hydroxy-5-carboxylate + NADP+ + 2 H2O <=> L-erythro-4-Hydroxyglutamate + NADPH + H+ (R04445, EC 1.2.1.88). Catalysed by 1-pyrroline-5-carboxylate dehydrogenase: GLN3_11280.

[Modules complete in this genome]
- Polyamine biosynthesis, arginine => agmatine => putrescine => spermidine (M00133)
- Proline biosynthesis, glutamate => proline (M00015)
- Proline degradation, proline => glutamate (M00970)
- Proline metabolism (M00972)
